Amino Acid Metabolism in Erythrobacter citreus LAMA 915
Subsystem of EMBL GEMs Erythrobacter citreus LAMA 915, a genome-scale metabolic model of Erythrobacter citreus LAMA 915. It holds 4 reactions and 5 genes.
The model file names no subsystems; reactions are grouped by the subsystem or pathway that their identifiers have in BiGG, VMH, KEGG or MetaCyc, so a group may be only a fragment of its pathway.

reaction | equation | compartment | EC | gene rule | PMID
ALAD_L: L-alanine dehydrogenase | L-Alanine + H2O + NAD+ -> H+ + NADH + Ammonium + Pyruvate | cytosol | 1.4.1.1 | WP_050601652.1 | -
CSPMDDH: Carboxyspermidine dehydrogenase | L-Aspartate 4-semialdehyde + H+ + NADPH + Putrescine -> H2O + NADP+ + Carboxyspermidine | cytosol | 1.5.1.43 | WP_050600329.1 | -
CSPMDDC: Carboxynorspermidine decarboxylase | H+ + Carboxyspermidine -> CO2 + Spermidine | cytosol | 4.1.1.96 | WP_050600330.1 | -
ORNTAC: Ornithine transacetylase | N2-Acetyl-L-ornithine + L-Glutamate <-> N-Acetyl-L-glutamate + Ornithine | cytosol | 2.3.1.35 | WP_050599909.1 or WP_050600679.1 | -

Genes: WP_050601652.1, WP_050600330.1, WP_050600329.1, WP_050599909.1, WP_050600679.1